LARP4: predicted functional interactions
Reactome functional interaction network. Organism: Homo sapiens.

LARP4 has a predicted functional interaction (classifier score) with EIF4G1 (0.89), GSPT2 (0.89), MRPS12 (0.89), PRMT1 (0.89), RACK1 (0.89), RPL5 (0.89), RPS10 (0.93), RPS14 (0.89), RPS16 (0.89), RPS19 (0.89), RPS2 (0.89), RPS20 (0.89), RPS21 (0.89), RPS27 (0.89), RPS28 (0.89), RPS3 (0.89), RPS3A (0.89), RPS7 (0.89), RPSA (0.90).